Glycolysis in Methylobacterium planeticum

Class: Carbohydrate degradation. Proteins placed by automatic annotation (unreviewed entries).

Sub-pathway: D-glyceraldehyde 3-phosphate and glycerone phosphate from D-glucose
Step 2 of 4: glucose-6-phosphate isomerase (EC 5.3.1.9). Genes: tal (F6X51_18470, A0A6N6MKP5)
  alpha-D-glucose 6-phosphate = beta-D-fructose 6-phosphate [RHEA:11816]
Step 4 of 4: fructose-bisphosphate aldolase (EC 4.1.2.13). Genes: F6X51_03860 (A0A6N6MW81)
  beta-D-fructose 1,6-bisphosphate = D-glyceraldehyde 3-phosphate + dihydroxyacetone phosphate [RHEA:14729]

Sub-pathway: D-glyceraldehyde 3-phosphate from glycerone phosphate
Step 1 of 1: triose-phosphate isomerase (EC 5.3.1.1). Genes: tpiA (F6X51_15190, A0A6N6MSQ9)
  D-glyceraldehyde 3-phosphate = dihydroxyacetone phosphate [RHEA:18585]

Sub-pathway: pyruvate from D-glyceraldehyde 3-phosphate
Step 2 of 5: phosphoglycerate kinase (EC 2.7.2.3). Genes: pgk (F6X51_03855, A0A6N6MT30)
  (2R)-3-phosphoglycerate + ATP = (2R)-3-phospho-glyceroyl phosphate + ADP [RHEA:14801]
Step 3 of 5: phosphoglycerate mutase (2,3-diphosphoglycerate-dependent) (EC 5.4.2.11); phosphoglycerate mutase (2,3-diphosphoglycerate-independent) (EC 5.4.2.12). Genes: gpmA (F6X51_03200, A0A6N6MX87)
  (2R)-2-phosphoglycerate = (2R)-3-phosphoglycerate [RHEA:15901]
Step 4 of 5: phosphopyruvate hydratase (EC 4.2.1.11). Genes: eno (F6X51_12550, A0A6N6MQ59)
  (2R)-2-phosphoglycerate = phosphoenolpyruvate + H2O [RHEA:10164]
Step 5 of 5: pyruvate kinase (EC 2.7.1.40). Genes: pyk (F6X51_22770, A0A6N6ML16), pyk (F6X51_14830, A0A6N6MSJ7)
  pyruvate + ATP = phosphoenolpyruvate + ADP + H(+) [RHEA:18157]
